Photosynthesis > photophosphorylation > cytochrome b6/f complex > Rieske iron-sulfur component PetC
Acer truncatum, MapMan bin assignment (PLAZA 5.0)

Identifier: 1.1.2.3
Parent bin: Photosynthesis > photophosphorylation > cytochrome b6/f complex

Genes assigned to this bin (1):
- Atru.chr6.3090
